FLT3
Organism: Bos taurus

Ligands in cell-cell communication lists:
1. FLT3LG: listed by ConnectomeDB2025; inferred from the human pair; PMID 7505204, 15147956, 9651358